EMBL GEMs Rubellimicrobium thermophilum DSM 16684: PHAs Metabolism
Organism: Rubellimicrobium thermophilum DSM 16684
24 reactions and 2 genes.
The model file names no subsystems; reactions are grouped by the subsystem or pathway that their identifiers have in BiGG, VMH, KEGG or MetaCyc, so a group may be only a fragment of its pathway.

1. 3 Hydroxyacyl ACPCoA Transacylase
   (R)-3-Hydroxydecanoyl-[acyl-carrier protein] + Coenzyme A ⇌ Acyl carrier protein + (R)-Hydroxydecanoyl-CoA  (cytosol)

2. 3 Hydroxyacyl ACPCoA Transacylase
   (R)-3-Hydroxydodecanoyl-[acyl-carrier protein] + Coenzyme A ⇌ Acyl carrier protein + (R)-3-Hydroxydodecanoyl-CoA  (cytosol)

3. 3 Hydroxyacyl ACPCoA Transacylase
   (R)-3-Hydroxytetradecanoyl-[acyl-carrier protein] + Coenzyme A ⇌ Acyl carrier protein + (R)-3-hydroxytetradecanoyl-coa  (cytosol)

4. 3 Hydroxyacyl ACPCoA Transacylase
   (R)-3-Hydroxyhexanoyl-[acyl-carrier protein] + Coenzyme A ⇌ Acyl carrier protein + (R)-Hydroxyhexanoyl-CoA  (cytosol)

5. 3 Hydroxyacyl ACPCoA Transacylase
   (R)-3-Hydroxyoctanoyl-[acyl-carrier protein] + Coenzyme A ⇌ Acyl carrier protein + (R)-Hydroxyoctanoyl-CoA  (cytosol)

6. PHAPC80
   (R)-Hydroxyoctanoyl-CoA + Medium-chain length Polyhydroxyalkanoate growing. → Coenzyme A + C8:0-Medium-chain length Polyhydroxyalkanoate.  (cytosol)
   Genes: WP_021097566.1

7. DPHAPC80
   Coenzyme A + C8:0-Medium-chain length Polyhydroxyalkanoate. → (R)-Hydroxyoctanoyl-CoA + Medium-chain length Polyhydroxyalkanoate growing.  (cytosol)

8. 3R  3 Hydroxyacyl CoANADP oxidoreductase, EC 1.1.1.36
   3-Oxooctanoyl-CoA + H+ + Nicotinamide adenine dinucleotide phosphate - reduced ⇌ Nicotinamide adenine dinucleotide phosphate + (R)-Hydroxyoctanoyl-CoA  (cytosol)
   Genes: WP_021096742.1

9. PHAPC100
   (R)-Hydroxydecanoyl-CoA + Medium-chain length Polyhydroxyalkanoate growing. → Coenzyme A + C10:0-Medium-chain length Polyhydroxyalkanoate.  (cytosol)
   Genes: WP_021097566.1

10. DPHAPC100
   Coenzyme A + C10:0-Medium-chain length Polyhydroxyalkanoate. → (R)-Hydroxydecanoyl-CoA + Medium-chain length Polyhydroxyalkanoate growing.  (cytosol)

11. 3R  3 Hydroxyacyl CoANADP oxidoreductase, EC 1.1.1.36
   3-Oxodecanoyl-CoA + H+ + Nicotinamide adenine dinucleotide phosphate - reduced ⇌ Nicotinamide adenine dinucleotide phosphate + (R)-Hydroxydecanoyl-CoA  (cytosol)
   Genes: WP_021096742.1

12. PHAPC120
   (R)-3-Hydroxydodecanoyl-CoA + Medium-chain length Polyhydroxyalkanoate growing. → Coenzyme A + C12:0-Medium-chain length Polyhydroxyalkanoate.  (cytosol)
   Genes: WP_021097566.1

13. DPHAPC120
   Coenzyme A + C12:0-Medium-chain length Polyhydroxyalkanoate. → (R)-3-Hydroxydodecanoyl-CoA + Medium-chain length Polyhydroxyalkanoate growing.  (cytosol)

14. R  Hydroxyacyl CoANADP oxidoreductase
   3-Oxododecanoyl-CoA + H+ + Nicotinamide adenine dinucleotide phosphate - reduced ⇌ Nicotinamide adenine dinucleotide phosphate + (R)-3-Hydroxydodecanoyl-CoA  (cytosol)
   Genes: WP_021096742.1

15. PHAPC121
   (R)-Hydroxydodecanoyl-5-en-CoA + Medium-chain length Polyhydroxyalkanoate growing. → Coenzyme A + C12:1-Medium-chain length Polyhydroxyalkanoate.  (cytosol)
   Genes: WP_021097566.1

16. DPHAPC121
   Coenzyme A + C12:1-Medium-chain length Polyhydroxyalkanoate. → (R)-Hydroxydodecanoyl-5-en-CoA + Medium-chain length Polyhydroxyalkanoate growing.  (cytosol)

17. PHAPC140
   (R)-3-hydroxytetradecanoyl-coa + Medium-chain length Polyhydroxyalkanoate growing. → Coenzyme A + C14:0-Medium-chain length Polyhydroxyalkanoate.  (cytosol)
   Genes: WP_021097566.1

18. DPHAPC140
   Coenzyme A + C14:0-Medium-chain length Polyhydroxyalkanoate. → (R)-3-hydroxytetradecanoyl-coa + Medium-chain length Polyhydroxyalkanoate growing.  (cytosol)

19. 3R  3 Hydroxyacyl CoANADP oxidoreductase, EC 1.1.1.36
   3-Oxotetradecanoyl-CoA + H+ + Nicotinamide adenine dinucleotide phosphate - reduced ⇌ Nicotinamide adenine dinucleotide phosphate + (R)-3-hydroxytetradecanoyl-coa  (cytosol)
   Genes: WP_021096742.1

20. PHAPC141
   (R)-3-hydroxy-cis-myristol-7-eoyl-CoA + Medium-chain length Polyhydroxyalkanoate growing. → Coenzyme A + C14:1-Medium-chain length Polyhydroxyalkanoate.  (cytosol)
   Genes: WP_021097566.1

21. DPHAPC141
   Coenzyme A + C14:1-Medium-chain length Polyhydroxyalkanoate. → (R)-3-hydroxy-cis-myristol-7-eoyl-CoA + Medium-chain length Polyhydroxyalkanoate growing.  (cytosol)

22. PHAPC60
   (R)-Hydroxyhexanoyl-CoA + Medium-chain length Polyhydroxyalkanoate growing. → Coenzyme A + C6:0-Medium-chain length Polyhydroxyalkanoate  (cytosol)
   Genes: WP_021097566.1

23. DPHAPC60
   Coenzyme A + C6:0-Medium-chain length Polyhydroxyalkanoate → (R)-Hydroxyhexanoyl-CoA + Medium-chain length Polyhydroxyalkanoate growing.  (cytosol)

24. 3R  3 Hydroxyacyl CoANADP oxidoreductase, EC 1.1.1.36
   3-Oxohexanoyl-CoA + H+ + Nicotinamide adenine dinucleotide phosphate - reduced ⇌ Nicotinamide adenine dinucleotide phosphate + (R)-Hydroxyhexanoyl-CoA  (cytosol)
   Genes: WP_021096742.1